# RNA processing > RNA 3'-end processing > mRNA polyadenylation > Cleavage and Polyadenylation Specificity Factor (CPSF) complex > nuclease component CPSF73-I

Organism: Chenopodium quinoa
Source: MapMan bin assignment (PLAZA 5.0)

Genes assigned to this bin (2):
- LOC110698795 (cleavage and polyadenylation specificity factor subunit 3-I-like)
- LOC110703384 (cleavage and polyadenylation specificity factor subunit 3-I-like)

Identifier: 16.3.1.2.3
Parent bin: RNA processing > RNA 3'-end processing > mRNA polyadenylation > Cleavage and Polyadenylation Specificity Factor (CPSF) complex
